Pathway: Citrate cycle (TCA cycle) - Trachemys scripta elegans (red-eared slider)
KEGG pathway tst00020
Organism: Trachemys scripta elegans (red-eared slider) (Eukaryotes > Animals > Reptiles > Testudines)
The steps and any description are KEGG's general ones. This genome's genes are matched to them by orthology.
Class: Metabolism > Carbohydrate metabolism

## Citrate cycle, first carbon oxidation, oxaloacetate => 2-oxoglutarate (module M00010, complete in this genome)
1) Oxaloacetate + Acetyl-CoA <=> Citrate. Citrate + CoA <=> Acetyl-CoA + H2O + Oxaloacetate (R00351, EC 2.3.3.1). Catalysed by citrate synthase: CS (117888794).
2) Citrate <=> Isocitrate. Citrate <=> cis-Aconitate + H2O (R01325, EC 4.2.1.3). Catalysed by aconitate hydratase: ACO1 (117878853), ACO2 (117879864). Then: Isocitrate <=> cis-Aconitate + H2O (R01900, EC 4.2.1.3). Catalysed by aconitate hydratase: ACO1, ACO2. Alternatively: Citrate <=> Isocitrate (R01324, EC 4.2.1.3). Catalysed by aconitate hydratase: ACO1, ACO2.
3) Isocitrate => 2-Oxoglutarate. Isocitrate + NADP+ <=> Oxalosuccinate + NADPH + H+ (R01899, EC 1.1.1.42). Catalysed by isocitrate dehydrogenase: IDH2 (117883767), IDH1 (117884833). Then: Oxalosuccinate <=> 2-Oxoglutarate + CO2 (R00268, EC 1.1.1.42). Catalysed by isocitrate dehydrogenase: IDH2, IDH1. Alternatively: Isocitrate + NADP+ <=> 2-Oxoglutarate + CO2 + NADPH + H+ (R00267, EC 1.1.1.42). Catalysed by isocitrate dehydrogenase: IDH2, IDH1. Alternatively: Isocitrate + NAD+ <=> 2-Oxoglutarate + CO2 + NADH + H+ (R00709, EC 1.1.1.41). Catalysed by isocitrate dehydrogenase (NAD+): IDH3B (117878126), IDH3A (117883855).

## Pyruvate oxidation, pyruvate => acetyl-CoA (module M00307, complete in this genome)
1) Pyruvate + Thiamin diphosphate => 2-(alpha-Hydroxyethyl)thiamine diphosphate. Pyruvate + Thiamin diphosphate <=> 2-(alpha-Hydroxyethyl)thiamine diphosphate + CO2 (R00014, EC 1.2.4.1). Catalysed by pyruvate dehydrogenase E1 component subunit alpha: PDHA1 (117869174); pyruvate dehydrogenase E1 component subunit beta: PDHB (117880667).
2) 2-(alpha-Hydroxyethyl)thiamine diphosphate + Enzyme N6-(lipoyl)lysine <=> [Dihydrolipoyllysine-residue acetyltransferase] S-acetyldihydrolipoyllysine + Thiamin diphosphate (R03270, EC 1.2.4.1). Catalysed by pyruvate dehydrogenase E1 component subunit alpha: PDHA1; pyruvate dehydrogenase E1 component subunit beta: PDHB.
3) [Dihydrolipoyllysine-residue acetyltransferase] S-acetyldihydrolipoyllysine <=> Acetyl-CoA + Enzyme N6-(dihydrolipoyl)lysine. Acetyl-CoA + Enzyme N6-(dihydrolipoyl)lysine <=> CoA + [Dihydrolipoyllysine-residue acetyltransferase] S-acetyldihydrolipoyllysine (R02569, EC 2.3.1.12). Catalysed by pyruvate dehydrogenase E2 component (dihydrolipoyllysine-residue acetyltransferase): DLAT (117868571).
* Alternative to steps 1-3: Pyruvate => Acetyl-CoA. Pyruvate + CoA + NAD+ <=> Acetyl-CoA + CO2 + NADH + H+ (R00209, EC 1.2.1.104). Catalysed by pyruvate dehydrogenase E1 component subunit alpha: PDHA1; pyruvate dehydrogenase E1 component subunit beta: PDHB; dihydrolipoyl dehydrogenase: DLD (117875469); pyruvate dehydrogenase E2 component (dihydrolipoyllysine-residue acetyltransferase): DLAT.
4) Enzyme N6-(dihydrolipoyl)lysine <=> Enzyme N6-(lipoyl)lysine. Enzyme N6-(dihydrolipoyl)lysine + NAD+ <=> Enzyme N6-(lipoyl)lysine + NADH + H+ (R07618, EC 1.8.1.4). Catalysed by dihydrolipoyl dehydrogenase: DLD.

## Citrate cycle (TCA cycle, Krebs cycle) (module M00009, partly present)
1) Acetyl-CoA + Oxaloacetate <=> Citrate. Reaction R00351 (CS), as in step 1 of module M00010.
2) Citrate <=> Isocitrate. Reaction R01325 (ACO1, ACO2), as in step 2 of module M00010. Then: Reaction R01900 (ACO1, ACO2), as in step 2 of module M00010. Alternatively: Reaction R01324 (ACO1, ACO2), as in step 2 of module M00010.
3) Isocitrate => 2-Oxoglutarate. Reaction R01899 (IDH2, IDH1), as in step 3 of module M00010. Then: Reaction R00268 (IDH2, IDH1), as in step 3 of module M00010. Alternatively: Reaction R00267 (IDH2, IDH1), as in step 3 of module M00010. Alternatively: Reaction R00709 (IDH3B, IDH3A), as in step 3 of module M00010.
4) 2-Oxoglutarate + Enzyme N6-(lipoyl)lysine => [Dihydrolipoyllysine-residue succinyltransferase] S-succinyldihydrolipoyllysine. 2-Oxoglutarate + Thiamin diphosphate <=> 3-Carboxy-1-hydroxypropyl-ThPP + CO2 (R00621, EC 1.2.4.2). Catalysed by 2-oxoglutarate dehydrogenase E1 component: OGDH (117872808), OGDHL (117880627). Then: 3-Carboxy-1-hydroxypropyl-ThPP + Enzyme N6-(lipoyl)lysine <=> [Dihydrolipoyllysine-residue succinyltransferase] S-succinyldihydrolipoyllysine + Thiamin diphosphate (R03316, EC 1.2.4.2). Catalysed by 2-oxoglutarate dehydrogenase E1 component: OGDH, OGDHL. Alternatively: 2-Oxoglutarate + Enzyme N6-(lipoyl)lysine <=> [Dihydrolipoyllysine-residue succinyltransferase] S-succinyldihydrolipoyllysine + CO2 (R01700, EC 1.2.4.2). Catalysed by 2-oxoglutarate dehydrogenase E1 component: OGDH, OGDHL.
5) [Dihydrolipoyllysine-residue succinyltransferase] S-succinyldihydrolipoyllysine <=> Succinyl-CoA + Enzyme N6-(dihydrolipoyl)lysine. Succinyl-CoA + Enzyme N6-(dihydrolipoyl)lysine <=> CoA + [Dihydrolipoyllysine-residue succinyltransferase] S-succinyldihydrolipoyllysine (R02570, EC 2.3.1.61). Catalysed by 2-oxoglutarate dehydrogenase E2 component (dihydrolipoamide succinyltransferase): DLST (117876387).
6) Enzyme N6-(dihydrolipoyl)lysine <=> Enzyme N6-(lipoyl)lysine. Reaction R07618 (DLD), as in step 4 of module M00307.
7) Succinyl-CoA <=> Succinate. GTP + Succinate + CoA <=> GDP + Orthophosphate + Succinyl-CoA (R00432, EC 6.2.1.4). Catalysed by succinyl-CoA synthetase alpha subunit: SUCLG1 (117877780); succinyl-CoA synthetase beta subunit: SUCLA2 (117870965), SUCLG2 (117880063). Alternatively: ITP + Succinate + CoA <=> IDP + Orthophosphate + Succinyl-CoA (R00727, EC 6.2.1.4). Catalysed by succinyl-CoA synthetase alpha subunit: SUCLG1; succinyl-CoA synthetase beta subunit: SUCLA2, SUCLG2.
8) Succinate <=> Fumarate. Quinone + Succinate <=> Hydroquinone + Fumarate (R02164, EC 1.3.5.1). Catalysed by succinate dehydrogenase (ubiquinone) flavoprotein subunit: SDHA (117872682); succinate dehydrogenase (ubiquinone) iron-sulfur subunit: SDHB (117867977); succinate dehydrogenase (ubiquinone) cytochrome b560 subunit: SDHC (117869573).
9) Fumarate <=> (S)-Malate. (S)-Malate <=> Fumarate + H2O (R01082, EC 4.2.1.2). Catalysed by fumarate hydratase, class II: FH (117872683).
10) (S)-Malate <=> Oxaloacetate. (S)-Malate + NAD+ <=> Oxaloacetate + NADH + H+ (R00342, EC 1.1.1.37). Catalysed by malate dehydrogenase: MDH1 (117874260); malate dehydrogenase: MDH2 (117867427).

## Further reactions
* Acetyl-CoA + Oxaloacetate <=> Citrate. ATP + Citrate + CoA <=> ADP + Orthophosphate + Acetyl-CoA + Oxaloacetate (R00352, EC 2.3.3.8). Catalysed by ATP citrate (pro-S)-lyase: ACLY (117869177).
* Oxaloacetate => Phosphoenolpyruvate. GTP + Oxaloacetate <=> GDP + Phosphoenolpyruvate + CO2 (R00431, EC 4.1.1.32). Catalysed by phosphoenolpyruvate carboxykinase (GTP): PCK1 (117886247).
* Oxaloacetate => Phosphoenolpyruvate. ITP + Oxaloacetate <=> IDP + Phosphoenolpyruvate + CO2 (R00726, EC 4.1.1.32). Catalysed by phosphoenolpyruvate carboxykinase (GTP): PCK1.
* Pyruvate => Oxaloacetate. ATP + Pyruvate + HCO3- <=> ADP + Orthophosphate + Oxaloacetate (R00344, EC 6.4.1.1). Catalysed by pyruvate carboxylase: PC (117880169).

## Modules complete in this genome
* Citrate cycle, first carbon oxidation, oxaloacetate => 2-oxoglutarate (M00010)
* Gluconeogenesis, oxaloacetate => fructose-6P (M00003)
* Pyruvate oxidation, pyruvate => acetyl-CoA (M00307)
